L-threonine biosynthesis in Mycobacterium bourgelatii

Class: Amino-acid biosynthesis. Proteins placed by automatic annotation (unreviewed entries).

Sub-pathway: L-threonine from L-aspartate
Step 1 of 5: aspartate kinase (EC 2.7.2.4). Genes: ask (MBOU_53980, A0A7I9YXU1)
  L-aspartate + ATP = 4-phospho-L-aspartate + ADP [RHEA:23776]
Step 2 of 5: aspartate-semialdehyde dehydrogenase (EC 1.2.1.11). Genes: asd (MBOU_53970, A0A7I9YXJ5)
  L-aspartate 4-semialdehyde + phosphate + NADP(+) = 4-phospho-L-aspartate + NADPH + H(+) [RHEA:24284]
Step 3 of 5: homoserine dehydrogenase (EC 1.1.1.3). Genes: hom (MBOU_41040, A0A7I9YU26)
  L-homoserine + NAD(+) = L-aspartate 4-semialdehyde + NADH + H(+) [RHEA:15757]
  L-homoserine + NADP(+) = L-aspartate 4-semialdehyde + NADPH + H(+) [RHEA:15761]
Step 4 of 5: homoserine kinase (EC 2.7.1.39). Genes: thrB (MBOU_41020, A0A7I9YTP4)
  L-homoserine + ATP = O-phospho-L-homoserine + ADP + H(+) [RHEA:13985]
Step 5 of 5: threonine synthase (EC 4.2.3.1). Genes: thrC (MBOU_41030, A0A7I9YTP9)
  O-phospho-L-homoserine + H2O = L-threonine + phosphate [RHEA:10840]
